Organism: Mus musculus (translated from human by orthology)
Evidence: text mining, prediction, high-throughput screens or automatic expansion of pathway diagrams; not curated as such by hand

Text-mined or predicted regulation:
- E2f4 (Transcription factor E2F4) regulates transcription of [this gene product] [HTRIdb, PAZAR, DoRothEA confidence D; PMID 17531812]
- Hif1a (Hypoxia-inducible factor 1-alpha) regulates transcription of [this gene product] [PAZAR, DoRothEA confidence D; PMID 21447827]
- Transcription factors without a cited paper, each regulates transcription of [this gene product]: Cebpa, Ctcf, E2f1, Egr1, Ets1, Foxa1, Foxp1, Gata3, Stat1, Tal1, Tfap2c [PAZAR, DoRothEA confidence D]; Smad4 [ARACNe-GTEx, ReMap, DoRothEA confidence C]
- Phosphorylation at Ser1033 by [this gene product] [RLIMS-P; PMID 26052940]

Target: Ulk2
Identifier: Q9QY01
Protein name: Serine/threonine-protein kinase ULK2